XMP biosynthesis via de novo pathway in Allokutzneria albata

Class: Purine metabolism. Proteins placed by automatic annotation (unreviewed entries).

Sub-pathway: XMP from IMP
Step 1 of 1: IMP dehydrogenase (EC 1.1.1.205). Genes: guaB (SAMN04489726_5080, A0A1G9YXV9)
  IMP + NAD(+) + H2O = XMP + NADH + H(+) [RHEA:11708]
